# Sphingolipid metabolism - Zonotrichia albicollis (white-throated sparrow)
KEGG pathway zab00600
Organism: Zonotrichia albicollis (white-throated sparrow) (Eukaryotes > Animals > Birds > Passeriformes)
Projected from a reference pathway through KEGG orthologs, so not all of it need apply to this organism.
Class: Metabolism > Lipid metabolism

[Sphingosine biosynthesis (module M00099, complete in this genome)]
Step 1: Palmitoyl-CoA => 3-Dehydrosphinganine. Palmitoyl-CoA + L-Serine <=> 3-Dehydrosphinganine + CoA + CO2 (R01281, EC 2.3.1.50). Catalysed by serine palmitoyltransferase: SPTLC1 (102071113), SPTLC2 (102062873), SPTLC3 (102074719).
Step 2: 3-Dehydrosphinganine => Sphinganine. Sphinganine + NADP+ <=> 3-Dehydrosphinganine + NADPH + H+ (R02978, EC 1.1.1.102). Catalysed by 3-dehydrosphinganine reductase: KDSR (102071874).
Step 3: Sphinganine => Dihydroceramide. Acyl-CoA + Sphinganine <=> CoA + Dihydroceramide (R06517, EC 2.3.1.291, 2.3.1.297, 2.3.1.298). Catalysed by sphingoid base N-palmitoyltransferase: CERS6 (102062883), CERS5 (102070566); very-long-chain ceramide synthase: CERS4 (102071434), CERS2 (102062455); very-long-chain ceramide synthase / ultra-long-chain ceramide synthase: CERS3 (102070635).
Step 4: Dihydroceramide => N-Acylsphingosine. Dihydroceramide + 2 Ferrocytochrome b5 + Oxygen + 2 H+ <=> N-Acylsphingosine + 2 Ferricytochrome b5 + 2 H2O (R06519, EC 1.14.19.17). Catalysed by sphingolipid 4-desaturase/C4-monooxygenase: DEGS1 (102072480), DEGS2 (102073053).
Step 5: N-Acylsphingosine => Sphingosine. N-Acylsphingosine + H2O <=> Fatty acid + Sphingosine (R01494, EC 3.5.1.23). Catalysed by alkaline ceramidase: ACER2 (102072543), ACER1 (102075433); acid ceramidase: ASAH1 (102065751); neutral ceramidase: ASAH2 (102064891).

[Lactosylceramide biosynthesis (module M00066, complete in this genome)]
Step 1: N-Acylsphingosine => Glucosylceramide. UDP-glucose + N-Acylsphingosine <=> UDP + Glucosylceramide (R01497, EC 2.4.1.80). Catalysed by ceramide glucosyltransferase: UGCG (102062375).
Step 2: Glucosylceramide => Lactosylceramide. Glucosylceramide + UDP-alpha-D-galactose <=> Lactosylceramide + UDP (R03354, EC 2.4.1.274). Catalysed by beta-1,4-galactosyltransferase 6: B4GALT6 (102063166); beta-1,4-galactosyltransferase 5: B4GALT5 (102069547).

[Sphingosine degradation (module M00100, complete in this genome)]
Step 1: Sphingosine => Sphingosine 1-phosphate. Sphingosine + ATP <=> Sphingosine 1-phosphate + ADP (R01926, EC 2.7.1.91). Catalysed by sphingosine kinase: SPHK1 (102064646).
Step 2: Sphingosine 1-phosphate => Ethanolamine phosphate. Sphingosine 1-phosphate <=> Ethanolamine phosphate + Hexadecenal (R06516, EC 4.1.2.27). Catalysed by sphinganine-1-phosphate aldolase: SGPL1 (102064254).

[Sulfoglycolipids biosynthesis, ceramide/1-alkyl-2-acylglycerol => sulfatide/seminolipid (module M00067, complete in this genome)]
Step 1: N-Acylsphingosine => Galactosylceramide. UDP-alpha-D-galactose + N-Acylsphingosine <=> UDP + Galactosylceramide (R01500, EC 2.4.1.47). Catalysed by ceramide galactosyltransferase: 102066639, UGT8 (102062618).
Step 2: Galactosylceramide => Sulfatide. 3'-Phosphoadenylyl sulfate + Galactosylceramide <=> Adenosine 3',5'-bisphosphate + Sulfatide (R04017, EC 2.8.2.11). Catalysed by galactosylceramide sulfotransferase: GAL3ST1 (102064040).
Step 3: New starting compound: 1-Alkyl-2-acylglycerol => Galactosyl-1-alkyl-2-acylglycerol. 1-Alkyl-2-acylglycerol + UDP-alpha-D-galactose <=> Galactosyl-1-alkyl-2-acylglycerol + UDP (R10804, EC 2.4.1.47). Catalysed by ceramide galactosyltransferase: 102066639, UGT8.
Step 4: Galactosyl-1-alkyl-2-acylglycerol => Seminolipid. 3'-Phosphoadenylyl sulfate + Galactosyl-1-alkyl-2-acylglycerol <=> Adenosine 3',5'-bisphosphate + Seminolipid (R10805, EC 2.8.2.11). Catalysed by galactosylceramide sulfotransferase: GAL3ST1.

[Further reactions]
  Dihydroceramide => Sphinganine. Dihydroceramide + H2O <=> Fatty acid + Sphinganine (R06518, EC 3.5.1.23). Catalysed by dihydroceramidase: ACER3 (102066803); acid ceramidase: ASAH1; neutral ceramidase: ASAH2.
  Sphinganine => Sphinganine 1-phosphate. ATP + Sphinganine <=> ADP + Sphinganine 1-phosphate (R02976, EC 2.7.1.91). Catalysed by sphingosine kinase: SPHK1.
  Sphinganine 1-phosphate => Ethanolamine phosphate. Sphinganine 1-phosphate <=> Ethanolamine phosphate + Hexadecanal (R02464, EC 4.1.2.27). Catalysed by sphinganine-1-phosphate aldolase: SGPL1.
  Sphinganine 1-phosphate => Sphinganine. Sphinganine 1-phosphate + H2O <=> Sphinganine + Orthophosphate (R06520, EC 3.1.3.4). Catalysed by phospholipid phosphatase: PLPP1 (102068520), PLPP3 (102063643), PLPP2 (102068912); sphingosine-1-phosphate phosphatase 1: SGPP1 (102072788); sphingosine-1-phosphate phosphotase 2: SGPP2 (102068032).
  Phytoceramide => Phytosphingosine. Phytoceramide + H2O <=> Fatty acid + Phytosphingosine (R06528, EC 3.5.1.23). Catalysed by acid ceramidase: ASAH1; neutral ceramidase: ASAH2.
  N-Acylsphingosine => Ceramide 1-phosphate. ATP + N-Acylsphingosine <=> ADP + Ceramide 1-phosphate (R01495, EC 2.7.1.138). Catalysed by ceramide kinase: CERK (102062163).
  Ceramide 1-phosphate => N-Acylsphingosine. Ceramide 1-phosphate + H2O <=> N-Acylsphingosine + Orthophosphate (R06522, EC 3.1.3.4). Catalysed by phospholipid phosphatase: PLPP1, PLPP3, PLPP2; sphingosine-1-phosphate phosphatase 1: SGPP1; sphingosine-1-phosphate phosphotase 2: SGPP2.
  Galactosylceramide => N-Acylsphingosine. Galactosylceramide + H2O <=> D-Galactose + N-Acylsphingosine (R03617, EC 3.2.1.46). Catalysed by galactosylceramidase: GALC (102060794).
  Sphingomyelin => N-Acylsphingosine. Sphingomyelin + H2O <=> N-Acylsphingosine + Choline phosphate (R02541, EC 3.1.4.12). Catalysed by sphingomyelin phosphodiesterase 2: SMPD2 (102065907); sphingomyelin phosphodiesterase 3: SMPD3 (102062534); sphingomyelin phosphodiesterase 4: SMPD4 (102074852); ectonucleotide pyrophosphatase/phosphodiesterase family member 7: ENPP7 (102073500).
  N-Acylsphingosine <=> Sphingomyelin. N-Acylsphingosine + Phosphatidylcholine <=> Sphingomyelin + 1,2-Diacyl-sn-glycerol (R08969, EC 2.7.8.27). Catalysed by sphingomyelin synthase / ceramide phosphoethanolamine synthase / phosphatidylethanolamine phospholipase C: SGMS2 (102067527), SGMS1 (102064438).
  N-Acylsphingosine => Ceramide phosphoethanolamine. Phosphatidylethanolamine + N-Acylsphingosine <=> Ceramide phosphoethanolamine + 1,2-Diacyl-sn-glycerol (R13541, EC 2.7.8.48). Catalysed by sphingomyelin synthase / ceramide phosphoethanolamine synthase / phosphatidylethanolamine phospholipase C: SGMS2, SGMS1.
  Digalactosylceramide => Galactosylceramide. Digalactosylceramide + H2O <=> Galactosylceramide + D-Galactose (R04019, EC 3.2.1.22). Catalysed by alpha-galactosidase: GLA (102067526).
  Digalactosylceramide => Digalactosylceramide sulfate. 3'-Phosphoadenylyl sulfate + Digalactosylceramide <=> Adenosine 3',5'-bisphosphate + Digalactosylceramide sulfate (R05105, EC 2.8.2.11). Catalysed by galactosylceramide sulfotransferase: GAL3ST1.
  Sphingosine => N-Acylsphingosine. Acyl-CoA + Sphingosine <=> CoA + N-Acylsphingosine (R01496, EC 2.3.1.291, 2.3.1.297, 2.3.1.298). Catalysed by sphingoid base N-palmitoyltransferase: CERS6, CERS5; very-long-chain ceramide synthase: CERS4, CERS2; very-long-chain ceramide synthase / ultra-long-chain ceramide synthase: CERS3.
  Sphingosine => Psychosine. UDP-alpha-D-galactose + Sphingosine <=> UDP + Psychosine (R01928, EC 2.4.1.47). Catalysed by ceramide galactosyltransferase: 102066639, UGT8.
  Psychosine => Sphingosine. Psychosine + H2O <=> D-Galactose + Sphingosine (R13179, EC 3.2.1.46). Catalysed by galactosylceramidase: GALC.
  Glucosylceramide => N-Acylsphingosine. Glucosylceramide + H2O <=> D-Glucose + N-Acylsphingosine (R01498, EC 3.2.1.45). Catalysed by glucosylceramidase: 106630077, 102070620; non-lysosomal glucosylceramidase: GBA2 (102069262).
  Lactosylceramide => Glucosylceramide. Lactosylceramide + H2O <=> Glucosylceramide + D-Galactose (R03355, EC 3.2.1.23). Catalysed by beta-galactosidase: GLB1 (102074636).
  Lactosylceramide => Lactosylceramide sulfate. 3'-Phosphoadenylyl sulfate + Lactosylceramide <=> Adenosine 3',5'-bisphosphate + Lactosylceramide sulfate (R12960, EC 2.8.2.11). Catalysed by galactosylceramide sulfotransferase: GAL3ST1.
  Gangliotriaosylceramide-II3 sulfate => Lactosylceramide sulfate. Gangliotriaosylceramide-II3 sulfate + H2O <=> Lactosylceramide sulfate + N-Acetyl-D-galactosamine (R12963, EC 3.2.1.52). Catalysed by hexosaminidase: HEXB (102069171), HEXA (102060879).
  Sphingosine 1-phosphate => Sphingosine. Sphingosine 1-phosphate + H2O <=> Sphingosine + Orthophosphate (R06521, EC 3.1.3.4). Catalysed by phospholipid phosphatase: PLPP1, PLPP3, PLPP2; sphingosine-1-phosphate phosphatase 1: SGPP1; sphingosine-1-phosphate phosphotase 2: SGPP2.
  GM4 => Galactosylceramide. Galactosylceramide + N-Acetylneuraminate <=> GM4 + H2O (R04018, EC 3.2.1.18). Catalysed by sialidase-2/3/4: NEU4 (106629514), NEU2 (102062034).
  Globoside => alpha-D-Galactosyl-(1->4)-beta-D-galactosyl-(1->4)-beta-D-glucosyl-(1<->1)-ceramide. alpha-D-Galactosyl-(1->4)-beta-D-galactosyl-(1->4)-beta-D-glucosyl-(1<->1)-ceramide + N-Acetyl-D-galactosamine <=> Globoside + H2O (R04184, EC 3.2.1.52). Catalysed by hexosaminidase: HEXB, HEXA.
  alpha-D-Galactosyl-(1->4)-beta-D-galactosyl-(1->4)-beta-D-glucosyl-(1<->1)-ceramide => Lactosylceramide. alpha-D-Galactosyl-(1->4)-beta-D-galactosyl-(1->4)-beta-D-glucosyl-(1<->1)-ceramide + H2O <=> D-Galactose + Lactosylceramide (R03618, EC 3.2.1.22). Catalysed by alpha-galactosidase: GLA.
  D-Galactosyl-N-acetyl-D-galactosaminyl-(N-acetylneuraminyl)-D-galactosyl-D-glucosylceramide => N-Acetyl-D-galactosaminyl-(N-acetylneuraminyl)-D-galactosyl-D-glucosylceramide. D-Galactosyl-N-acetyl-D-galactosaminyl-(N-acetylneuraminyl)-D-galactosyl-D-glucosylceramide + H2O <=> N-Acetyl-D-galactosaminyl-(N-acetylneuraminyl)-D-galactosyl-D-glucosylceramide + D-Galactose (R04633, EC 3.2.1.23). Catalysed by beta-galactosidase: GLB1.
  N-Acetyl-D-galactosaminyl-(N-acetylneuraminyl)-D-galactosyl-D-glucosylceramide => GM3. N-Acetyl-D-galactosaminyl-(N-acetylneuraminyl)-D-galactosyl-D-glucosylceramide + H2O <=> GM3 + N-Acetyl-D-galactosamine (R04586, EC 3.2.1.52). Catalysed by hexosaminidase: HEXB, HEXA.
  GM3 => Lactosylceramide. Lactosylceramide + N-Acetylneuraminate <=> GM3 + H2O (R03491, EC 3.2.1.18). Catalysed by sialidase-2/3/4: NEU4, NEU2.
  GA1 => GA2. GA1 + H2O <=> GA2 + D-Galactose (R05112, EC 3.2.1.23). Catalysed by beta-galactosidase: GLB1.
  GA2 => Lactosylceramide. GA2 + H2O <=> Lactosylceramide + N-Acetyl-D-galactosamine (R03492, EC 3.2.1.52). Catalysed by hexosaminidase: HEXB, HEXA.
  D-Glucosylsphingosine => Sphingosine. D-Glucosylsphingosine + H2O <=> D-Glucose + Sphingosine (R13178, EC 3.2.1.45). Catalysed by glucosylceramidase: 106630077, 102070620; non-lysosomal glucosylceramidase: GBA2.

[Other genes on the map]
  GM2A (102062105): ganglioside GM2 activator [K12383]
  PSAP (102067615): prosaposin isoform X1 [K12382]

[Modules complete in this genome]
  Lactosylceramide biosynthesis (M00066)
  Sphingosine biosynthesis (M00099)
  Sphingosine degradation (M00100)
  Sulfoglycolipids biosynthesis, ceramide/1-alkyl-2-acylglycerol => sulfatide/seminolipid (M00067)
  Ceramide biosynthesis (M00094)
